Organism: Trifolium pratense
Source: MapMan bin assignment (PLAZA 5.0)

Genes assigned to this bin (2):
- TPR.G12352
- TPR.G29754

MapMan bin: External stimuli response > virus > virus infection > susceptibility factor (EXA1)
Identifier: 26.11.3.1
Parent bin: External stimuli response > virus > virus infection
